# Aminoacyl-tRNA biosynthesis - Sporomusa sphaeroides
KEGG pathway ssph00970
Organism: Sporomusa sphaeroides (Prokaryotes > Bacteria > other Bacillota > Sporomusa)
Genes are placed on KEGG's reference pathway by orthology. The organism may not use every step.
Class: Genetic Information Processing > Translation

Reactions:
* L-Tyrosine => L-Tyrosyl-tRNA(Tyr). ATP + L-Tyrosine + tRNA(Tyr) <=> AMP + Diphosphate + L-Tyrosyl-tRNA(Tyr) (R02918, EC 6.1.1.1). Catalysed by tyrosyl-tRNA synthetase: tyrS_1 (SPSPH_020120), tyrS_2 (SPSPH_025170).
* L-Alanine => L-Alanyl-tRNA. ATP + L-Alanine + tRNA(Ala) <=> AMP + Diphosphate + L-Alanyl-tRNA (R03038, EC 6.1.1.7). Catalysed by alanyl-tRNA synthetase: alaS (SPSPH_020590).
* L-Arginine => L-Arginyl-tRNA(Arg). ATP + L-Arginine + tRNA(Arg) <=> AMP + Diphosphate + L-Arginyl-tRNA(Arg) (R03646, EC 6.1.1.19). Catalysed by arginyl-tRNA synthetase: argS (SPSPH_002600).
* L-Asparagine => L-Asparaginyl-tRNA(Asn). ATP + L-Asparagine + tRNA(Asn) <=> AMP + Diphosphate + L-Asparaginyl-tRNA(Asn) (R03648, EC 6.1.1.22). Catalysed by asparaginyl-tRNA synthetase: asnS (SPSPH_024050).
* L-Asparaginyl-tRNA(Asn) => L-Aspartyl-tRNA(Asn). L-Asparaginyl-tRNA(Asn) + L-Glutamate + Orthophosphate + ADP <=> L-Aspartyl-tRNA(Asn) + L-Glutamine + ATP + H2O (R04212, EC 6.3.5.6). Catalysed by aspartyl-tRNA(Asn)/glutamyl-tRNA(Gln) amidotransferase subunit A: gatA (SPSPH_026740); aspartyl-tRNA(Asn)/glutamyl-tRNA(Gln) amidotransferase subunit B: gatB (SPSPH_026730); aspartyl-tRNA(Asn)/glutamyl-tRNA(Gln) amidotransferase subunit C: gatC (SPSPH_026750).
* L-Cysteine => L-Cysteinyl-tRNA(Cys). ATP + L-Cysteine + tRNA(Cys) <=> AMP + Diphosphate + L-Cysteinyl-tRNA(Cys) (R03650, EC 6.1.1.16). Catalysed by cysteinyl-tRNA synthetase: cysS (SPSPH_004290).
* L-Glutamate => L-Glutamyl-tRNA(Gln). ATP + L-Glutamate + tRNA(Gln) <=> AMP + Diphosphate + L-Glutamyl-tRNA(Gln) (R03651, EC 6.1.1.24). Catalysed by nondiscriminating glutamyl-tRNA synthetase: gltX (SPSPH_004270).
* L-Glutamine => Glutaminyl-tRNA. ATP + L-Glutamine + tRNA(Gln) <=> AMP + Diphosphate + Glutaminyl-tRNA (R03652, EC 6.1.1.18). Catalysed by glutaminyl-tRNA synthetase: glnS (SPSPH_027590).
* Glutaminyl-tRNA => L-Glutamyl-tRNA(Gln). Glutaminyl-tRNA + L-Glutamate + Orthophosphate + ADP <=> L-Glutamyl-tRNA(Gln) + L-Glutamine + ATP + H2O (R03905, EC 6.3.5.7). Catalysed by aspartyl-tRNA(Asn)/glutamyl-tRNA(Gln) amidotransferase subunit A: gatA; aspartyl-tRNA(Asn)/glutamyl-tRNA(Gln) amidotransferase subunit B: gatB; aspartyl-tRNA(Asn)/glutamyl-tRNA(Gln) amidotransferase subunit C: gatC.
* Glycine => Glycyl-tRNA(Gly). ATP + Glycine + tRNA(Gly) <=> AMP + Diphosphate + Glycyl-tRNA(Gly) (R03654, EC 6.1.1.14). Catalysed by glycyl-tRNA synthetase alpha chain: glyQ (SPSPH_019570); glycyl-tRNA synthetase beta chain: glyS (SPSPH_019580).
* L-Histidine => L-Histidyl-tRNA(His). ATP + L-Histidine + tRNA(His) <=> AMP + Diphosphate + L-Histidyl-tRNA(His) (R03655, EC 6.1.1.21). Catalysed by histidyl-tRNA synthetase: hisS (SPSPH_020460).
* L-Isoleucine => L-Isoleucyl-tRNA(Ile). ATP + L-Isoleucine + tRNA(Ile) <=> AMP + Diphosphate + L-Isoleucyl-tRNA(Ile) (R03656, EC 6.1.1.5). Catalysed by isoleucyl-tRNA synthetase: ileS (SPSPH_021920).
* L-Leucine => L-Leucyl-tRNA. ATP + L-Leucine + tRNA(Leu) <=> AMP + Diphosphate + L-Leucyl-tRNA (R03657, EC 6.1.1.4). Catalysed by leucyl-tRNA synthetase: leuS (SPSPH_015360).
* L-Lysine => L-Lysyl-tRNA. ATP + L-Lysine + tRNA(Lys) <=> AMP + Diphosphate + L-Lysyl-tRNA (R03658, EC 6.1.1.6). Catalysed by lysyl-tRNA synthetase, class II: lysS (SPSPH_003940).
* L-Methionine => L-Methionyl-tRNA. ATP + L-Methionine + tRNA(Met) <=> AMP + Diphosphate + L-Methionyl-tRNA (R03659, EC 6.1.1.10). Catalysed by methionyl-tRNA synthetase: metG (SPSPH_001730).
* L-Methionyl-tRNA + 10-Formyltetrahydrofolate <=> Tetrahydrofolate + N-Formylmethionyl-tRNA (R03940, EC 2.1.2.9). Catalysed by methionyl-tRNA formyltransferase: fmt_1 (SPSPH_021690), fmt_2 (SPSPH_032480).
* L-Phenylalanine => L-Phenylalanyl-tRNA(Phe). ATP + L-Phenylalanine + tRNA(Phe) <=> AMP + Diphosphate + L-Phenylalanyl-tRNA(Phe) (R03660, EC 6.1.1.20). Catalysed by phenylalanyl-tRNA synthetase alpha chain: pheS (SPSPH_019990); phenylalanyl-tRNA synthetase beta chain: pheT (SPSPH_020000).
* L-Proline => L-Prolyl-tRNA(Pro). ATP + L-Proline + tRNA(Pro) <=> AMP + Diphosphate + L-Prolyl-tRNA(Pro) (R03661, EC 6.1.1.15). Catalysed by prolyl-tRNA synthetase: proS (SPSPH_017680).
* L-Serine => L-Seryl-tRNA(Ser). ATP + L-Serine + tRNA(Ser) <=> AMP + Diphosphate + L-Seryl-tRNA(Ser) (R03662, EC 6.1.1.11). Catalysed by seryl-tRNA synthetase: serS (SPSPH_042130).
* L-Threonine => L-Threonyl-tRNA(Thr). ATP + L-Threonine + tRNA(Thr) <=> AMP + Diphosphate + L-Threonyl-tRNA(Thr) (R03663, EC 6.1.1.3). Catalysed by threonyl-tRNA synthetase: thrZ (SPSPH_019910).
* L-Tryptophan => L-Tryptophanyl-tRNA(Trp). ATP + L-Tryptophan + tRNA(Trp) <=> AMP + Diphosphate + L-Tryptophanyl-tRNA(Trp) (R03664, EC 6.1.1.2). Catalysed by tryptophanyl-tRNA synthetase: trpS (SPSPH_018730).
* L-Valine => L-Valyl-tRNA(Val). ATP + L-Valine + tRNA(Val) <=> AMP + Diphosphate + L-Valyl-tRNA(Val) (R03665, EC 6.1.1.9). Catalysed by valyl-tRNA synthetase: valS (SPSPH_014250).
* L-Aspartate => L-Aspartyl-tRNA(Asp). tRNA(Asp) + L-Aspartate + ATP <=> L-Aspartyl-tRNA(Asp) + Diphosphate + AMP (R05577, EC 6.1.1.12). Catalysed by aspartyl-tRNA synthetase: aspS (SPSPH_020470).
* L-Glutamate => L-Glutamyl-tRNA(Glu). tRNA(Glu) + L-Glutamate + ATP <=> L-Glutamyl-tRNA(Glu) + Diphosphate + AMP (R05578, EC 6.1.1.17, 6.1.1.24). Catalysed by glutamyl-tRNA synthetase: gltX1 (SPSPH_034290); nondiscriminating glutamyl-tRNA synthetase: gltX.
* L-Serine => L-Seryl-tRNA(Sec). ATP + L-Serine + tRNA(Sec) <=> AMP + Diphosphate + L-Seryl-tRNA(Sec) (R08218, EC 6.1.1.11). Catalysed by seryl-tRNA synthetase: serS.
* L-Seryl-tRNA(Sec) => L-Selenocysteinyl-tRNA(Sec). L-Seryl-tRNA(Sec) + Selenophosphoric acid <=> L-Selenocysteinyl-tRNA(Sec) + Orthophosphate (R08219, EC 2.9.1.1). Catalysed by L-seryl-tRNA(Ser) seleniumtransferase: selA_1 (SPSPH_009150), selA_2 (SPSPH_046400).

Other genes on the map:
* SPSPH_003970: tRNA-Ala [K14218]
* SPSPH_007200: tRNA-Ala [K14218]
* SPSPH_015090: tRNA-Ala [K14218]
* SPSPH_020160: tRNA-Ala [K14218]
* SPSPH_024470: tRNA-Ala [K14218]
* SPSPH_024520: tRNA-Ala [K14218]
* SPSPH_024260: tRNA-Arg [K14219]
* SPSPH_028270: tRNA-Arg [K14219]
* SPSPH_028490: tRNA-Arg [K14219]
* SPSPH_031500: tRNA-Arg [K14219]
* SPSPH_032070: tRNA-Arg [K14219]
* SPSPH_043580: tRNA-Arg [K14219]
* SPSPH_007230: tRNA-Asn [K14220]
* SPSPH_019650: tRNA-Asn [K14220]
* SPSPH_028400: tRNA-Asn [K14220]
* SPSPH_028530: tRNA-Asn [K14220]
* SPSPH_032240: tRNA-Asn [K14220]
* SPSPH_012320: tRNA-Asp [K14221]
* SPSPH_022270: tRNA-Asp [K14221]
* SPSPH_022350: tRNA-Asp [K14221]
* SPSPH_024270: tRNA-Asp [K14221]
* SPSPH_028500: tRNA-Asp [K14221]
* SPSPH_045920: tRNA-Asp [K14221]
* SPSPH_012350: tRNA-Cys [K14222]
* SPSPH_022240: tRNA-Cys [K14222]
* SPSPH_008260: tRNA-Gln [K14223]
* SPSPH_012280: tRNA-Gln [K14223]
* SPSPH_013550: tRNA-Gln [K14223]
* SPSPH_012300: tRNA-Glu [K14224]
* SPSPH_019670: tRNA-Glu [K14224]
* SPSPH_024290: tRNA-Glu [K14224]
* SPSPH_028510: tRNA-Glu [K14224]
* SPSPH_032230: tRNA-Glu [K14224]
* SPSPH_045980: tRNA-Glu [K14224]
* SPSPH_012340: tRNA-Gly [K14225]
* SPSPH_013610: tRNA-Gly [K14225]
* SPSPH_022250: tRNA-Gly [K14225]
* SPSPH_022340: tRNA-Gly [K14225]
* SPSPH_024190: tRNA-Gly [K14225]
* SPSPH_031510: tRNA-Gly [K14225]
* SPSPH_037640: tRNA-Gly [K14225]
* SPSPH_045880: tRNA-Gly [K14225]
* SPSPH_013540: tRNA-His [K14226]
* SPSPH_028380: tRNA-His [K14226]
* SPSPH_003960: tRNA-Ile [K14227]
* SPSPH_024480: tRNA-Ile [K14227]
* SPSPH_024530: tRNA-Ile [K14227]
* SPSPH_012360: tRNA-Leu [K14228]
* SPSPH_013570: tRNA-Leu [K14228]
* SPSPH_022230: tRNA-Leu [K14228]
* SPSPH_022440: tRNA-Leu [K14228]
* SPSPH_022450: tRNA-Leu [K14228]
* SPSPH_022460: tRNA-Leu [K14228]
* SPSPH_022570: tRNA-Leu [K14228]
* SPSPH_028440: tRNA-Leu [K14228]
* SPSPH_028450: tRNA-Leu [K14228]
* SPSPH_037670: tRNA-Leu [K14228]
* SPSPH_008270: tRNA-Lys [K14229]
* SPSPH_012290: tRNA-Lys [K14229]
* SPSPH_013560: tRNA-Lys [K14229]
* SPSPH_024440: tRNA-Lys [K14229]
* SPSPH_045990: tRNA-Lys [K14229]
* SPSPH_004450: tRNA-Met [K14230]
* SPSPH_004470: tRNA-Met [K14230]
* SPSPH_019110: tRNA-Met [K14230]
* SPSPH_019660: tRNA-Met [K14230]
* SPSPH_019850: tRNA-Met [K14230]
* SPSPH_019870: tRNA-Met [K14230]
* SPSPH_024200: tRNA-Met [K14230]
* SPSPH_024220: tRNA-Met [K14230]
* SPSPH_028390: tRNA-Met [K14230]
* SPSPH_028460: tRNA-Met [K14230]
* SPSPH_044300: tRNA-Met [K14230]
* SPSPH_012330: tRNA-Phe [K14231]
* SPSPH_022260: tRNA-Phe [K14231]
* SPSPH_024250: tRNA-Phe [K14231]
* SPSPH_045910: tRNA-Phe [K14231]
* SPSPH_016620: tRNA-Pro [K14232]
* SPSPH_019080: tRNA-Pro [K14232]
* SPSPH_024180: tRNA-Pro [K14232]
* SPSPH_031520: tRNA-Pro [K14232]
* SPSPH_037660: tRNA-Pro [K14232]
* SPSPH_000910: tRNA-Ser [K14233]
* SPSPH_000920: tRNA-Ser [K14233]
* SPSPH_028520: tRNA-Ser [K14233]
* SPSPH_042770: tRNA-Ser [K14233]
* SPSPH_043350: tRNA-Ser [K14233]
* SPSPH_004430: tRNA-Thr [K14234]
* SPSPH_004460: tRNA-Thr [K14234]
* SPSPH_019860: tRNA-Thr [K14234]
* SPSPH_024210: tRNA-Thr [K14234]
* SPSPH_024240: tRNA-Thr [K14234]
* SPSPH_028480: tRNA-Thr [K14234]
* SPSPH_044510: tRNA-Thr [K14234]
* SPSPH_004500: tRNA-Trp [K14235]
* SPSPH_022330: tRNA-Trp [K14235]
* SPSPH_004440: tRNA-Tyr [K14236]
* SPSPH_024230: tRNA-Tyr [K14236]
* SPSPH_028470: tRNA-Tyr [K14236]
* SPSPH_012310: tRNA-Val [K14237]
* SPSPH_019680: tRNA-Val [K14237]
* SPSPH_019820: tRNA-Val [K14237]
* SPSPH_024280: tRNA-Val [K14237]
* SPSPH_032220: tRNA-Val [K14237]
* SPSPH_037650: tRNA-Val [K14237]
* SPSPH_045970: tRNA-Val [K14237]
* SPSPH_009040: tRNA-Sec [K14238]
* SPSPH_042020: tRNA-Sec [K14238]
* SPSPH_029860: tRNA-Pyl [K14239]
* SPSPH_030010: tRNA-Pyl [K14239]
